Organism: Dioscorea dumetorum
Source: MapMan bin assignment (PLAZA 5.0)

Genes assigned to this bin (2):
- DDU389G0082
- DDU565G0024

MapMan bin: Carbohydrate metabolism > nucleotide sugar biosynthesis > GDP-D-mannose biosynthesis > GDP-D-mannose pyrophosphorylase activator (KONJAC)
Identifier: 3.13.1.2
Parent bin: Carbohydrate metabolism > nucleotide sugar biosynthesis > GDP-D-mannose biosynthesis
